Purine salvage in Thermoplasmatales archaeon B DKE

Genome GCA_016806715.1 (Thermoplasmatota); 2 of 5 orthologous groups present.

- XapA, Purine nucleoside phosphorylase (COG0005; EC 2.4.2.1): Thermo_01075 (QRF75570.1, 257 aa)
- Hpt1, Hypoxanthine phosphoribosyltransferase (COG2236; EC  2.4.2.8;EC 2.4.2.22): Thermo_01134 (QRF75628.1, 868 aa), Thermo_01220 (QRF75714.1, 214 aa)
Not found in this genome: DeoD (COG0813), Apt (COG0503), HptA (COG0634)
